Molybdopterin biosynthesis in Thiosulfativibrio zosterae AkT22

Genome GCF_011398155.1 (Gammaproteobacteria); 11 of 12 orthologous groups present.

- ModA, ABC-type molybdate transport system, periplasmic component (COG0725): THMIRH_RS00485 (WP_173289697.1, 291 aa), THMIRH_RS01380 (WP_173290028.1, 258 aa), THMIRH_RS11790 (WP_173292284.1, 274 aa)
- ModB, ABC-type molybdate transport system, permease component (COG4149): THMIRH_RS01385 (WP_173290030.1, 226 aa)
- ModC, ABC-type molybdate transport system, ATPase component (COG4148): THMIRH_RS01390 (WP_173290032.1, 357 aa)
- MoaA, GTP 3',8-cyclase MoaA (COG2896; EC 4.1.99.22): THMIRH_RS10610 (WP_173292062.1, 331 aa)
- MoaC, Molybdenum cofactor biosynthesis enzyme MoaC (COG0315; EC 4.6.1.17): THMIRH_RS10590 (WP_173292058.1, 160 aa)
- MoaE, Molybdopterin synthase catalytic subunit MoaE (COG0314; EC 2.8.1.12): THMIRH_RS10600 (WP_173292060.1, 154 aa)
- MoaD, Molybdopterin synthase sulfur carrier subunit MoaD (COG1977; EC 2.8.1.12): THMIRH_RS10605 (WP_173292061.1, 82 aa)
- MobA, Molybdopterin-guanine dinucleotide biosynthesis protein A (COG0746; EC 2.7.7.77): THMIRH_RS01870 (WP_173290210.1, 194 aa)
- ThiF, Molybdopterin biosynthesis adenylyltransferase (COG0476; EC 2.7.7.80): THMIRH_RS10035 (WP_173291958.1, 255 aa)
- MoeA, Molybdopterin Mo-transferase (COG0303; EC 2.10.1.1): THMIRH_RS10595 (WP_173292059.1, 406 aa)
- MoaB, Molybdopterin adenylyltransferase MoaB/MogA (COG0521; EC 2.7.7.75): THMIRH_RS09435 (WP_173291852.1, 186 aa)
Not found in this genome: MobB (COG1763)
